Organism: Lupinus albus
Source: MapMan bin assignment (PLAZA 5.0)

Genes assigned to this bin (3):
- Lalb_Chr20g0110791
- Lalb_Chr20g0118351
- Lalb_Chr25g0287371

MapMan bin: Nucleotide metabolism > purines > phosphotransfers > guanylate kinase
Identifier: 6.1.4.2
Parent bin: Nucleotide metabolism > purines > phosphotransfers
